Pentose phosphate pathway in Marinilabilia salmonicolor JCM 21150
Subsystem of EMBL GEMs Marinilabilia salmonicolor JCM 21150, a genome-scale metabolic model of Marinilabilia salmonicolor JCM 21150. It holds 13 reactions and 12 genes.
The model file names no subsystems; reactions are grouped by the subsystem or pathway that their identifiers have in BiGG, VMH, KEGG or MetaCyc, so a group may be only a fragment of its pathway.

1. 2-dehydro-3-deoxy-phosphogluconate aldolase, EC 4.1.2.55
   2-Dehydro-3-deoxy-D-gluconate 6-phosphate => Glyceraldehyde 3-phosphate + Pyruvate  (cytosol)
   Genes: WP_010664747.1

2. Transaldolase, EC 2.2.1.2
   Glyceraldehyde 3-phosphate + Sedoheptulose 7-phosphate <=> D-Erythrose 4-phosphate + D-Fructose 6-phosphate  (cytosol)
   Genes: WP_010663443.1

3. Sedoheptulose 1,7-bisphosphate D-glyceraldehyde-3-phosphate-lyase, EC 4.1.2.13
   Sedoheptulose 1,7-bisphosphate <=> Dihydroxyacetone phosphate + D-Erythrose 4-phosphate  (cytosol)
   Genes: WP_010663869.1

4. Transketolase, EC 2.2.1.1
   D-Erythrose 4-phosphate + D-Xylulose 5-phosphate <=> D-Fructose 6-phosphate + Glyceraldehyde 3-phosphate  (cytosol)
   Genes: WP_010661977.1

5. Transketolase, EC 2.2.1.1
   Alpha-D-Ribose 5-phosphate + D-Xylulose 5-phosphate <=> Glyceraldehyde 3-phosphate + Sedoheptulose 7-phosphate  (cytosol)
   Genes: WP_010661977.1

6. Phosphofructokinase (s7p), EC 2.7.1.11
   ATP + Sedoheptulose 7-phosphate => ADP + H+ + Sedoheptulose 1,7-bisphosphate  (cytosol)
   Genes: WP_010662034.1 or WP_010662271.1

7. Glucose 6-phosphate dehydrogenase, EC 1.1.1.49
   D-Glucose 6-phosphate + NADP+ <=> 6-phospho-D-glucono-1,5-lactone + H+ + NADPH  (cytosol)
   Genes: WP_010662746.1

8. 6-phosphogluconolactonase, EC 3.1.1.31
   6-phospho-D-glucono-1,5-lactone + H2O => 6-Phospho-D-gluconate + H+  (cytosol)
   Genes: WP_010662745.1

9. Phosphogluconate dehydrogenase, EC 1.1.1.44
   6-Phospho-D-gluconate + NADP+ => CO2 + NADPH + D-Ribulose 5-phosphate  (cytosol)
   Genes: WP_010664742.1

10. Ribulose 5-phosphate 3-epimerase, EC 5.1.3.1
   D-Ribulose 5-phosphate <=> D-Xylulose 5-phosphate  (cytosol)
   Genes: WP_010662700.1

11. Ribose-5-phosphate isomerase, EC 5.3.1.6
   Alpha-D-Ribose 5-phosphate <=> D-Ribulose 5-phosphate  (cytosol)
   Genes: WP_010662240.1

12. Glucose 6 phosphate isomerase, EC 5.3.1.9
   D-Glucose 6-phosphate <=> Beta D glucose 6 phosphate  (cytosol)
   Genes: WP_010663398.1

13. Beta-D-Glucose-6-phosphate NADP+ 1-oxoreductase, EC 1.1.1.49
   NADP+ + Beta D glucose 6 phosphate => 6-phospho-D-glucono-1,5-lactone + H+ + NADPH  (cytosol)
   Genes: WP_010662746.1